Cobalamine/B12 biosynthesis in Metallosphaera sedula DSM 5348

Genome GCA_000016605.1 (Crenarchaeota); 19 of 24 orthologous groups present.

- CysG, Uroporphyrinogen-III C-methyltransferase (COG0007; EC 2.1.1.107): Msed_0608 (ABP94783.1, 245 aa), Msed_0960 (ABP95131.1, 227 aa)
  uroporphyrinogen III + 2 S-adenosyl-L-methionine = precorrin-2 + 2 S-adenosyl-L-homocysteine + H(+)
- CobF, Precorrin-2 methylase (COG2243; EC 2.1.1.130): Msed_0693 (ABP94868.1, 172 aa)
  precorrin-2 + S-adenosyl-L-methionine = precorrin-3A + S-adenosyl-L-homocysteine + H(+)
- CobJ, Precorrin-3B methylase (COG1010; EC 2.1.1.131): Msed_2092 (ABP96232.1, 214 aa)
  precorrin-3B + S-adenosyl-L-methionine = precorrin-4 + S-adenosyl-L-homocysteine + 3 H(+)
- CobM, Precorrin-4 methylase (COG2875; EC 2.1.1.133;EC 2.1.1.271): Msed_0694 (ABP94869.1, 247 aa)
  precorrin-4 + S-adenosyl-L-methionine = precorrin-5 + S-adenosyl-L-homocysteine; Co-precorrin-4 + S-adenosyl-L-methionine = Co-precorrin-5A + S-adenosyl-L-homocysteine + H(+)
- CobL, Precorrin-6B methylase 1 (COG2241; EC 2.1.1.132): Msed_2102 (ABP96242.1, 214 aa)
  precorrin-6B + 2 S-adenosyl-L-methionine = precorrin-8X + 2 S-adenosyl-L-homocysteine + CO2 + 3 H(+)
- CobL, Precorrin-6B methylase 2 (COG2242; EC 2.1.1.132): Msed_2108 (ABP96247.1, 181 aa)
  precorrin-6B + 2 S-adenosyl-L-methionine = precorrin-8X + 2 S-adenosyl-L-homocysteine + CO2 + 3 H(+)
- CobH, Precorrin-8X methylmutase CbiC/CobH (COG2082; EC 5.4.99.61): Msed_2099 (ABP96239.1, 170 aa)
  precorrin-8X + 3 H(+) = hydrogenobyrinate
- CobB, Cobyrinic acid a,c-diamide synthase (COG1797; EC 6.3.5.9;EC6.3.5.11): Msed_0043 (ABP94220.1, 429 aa)
  hydrogenobyrinate + 2 L-glutamine + 2 ATP + 2 H2O = hydrogenobyrinate a,c-diamide + 2 L-glutamate + 2 ADP + 2 phosphate + 2 H(+); cob(II)yrinate + 2 L-glutamine + 2 ATP + 2 H2O = cob(II)yrinate a,c diamide + 2 L-glutamate + 2 ADP + 2 phosphate + 2 H(+)
- CobN, Cobalamin biosynthesis protein CobN, Mg-chelatase (COG1429; EC 6.6.1.2): Msed_2089 (ABP96229.1, 1152 aa)
  hydrogenobyrinate a,c-diamide + Co(2+) + ATP + H2O = cob(II)yrinate a,c diamide + ADP + phosphate + 5 H(+)
- PduO, Cob(II)alamin adenosyltransferase (COG2096; EC 2.5.1.17): Msed_1594 (ABP95749.1, 176 aa), Msed_1939 (ABP96079.1, 175 aa)
  (1) 2 cob(II)alamin + reduced [electron-transfer flavoprotein] + 2 ATP = 2 adenosylcob(III)alamin + 2 triphosphate + oxidized [electron-transfer flavoprotein] + 3 H(+). (2) 2 cob(II)yrinate a,c diamide + reduced [electron-transfer flavoprotein] + 2 ATP = 2 adenosylcob(III)yrinate a,c-diamide + 2 triphosphate + oxidized [electron-transfer flavoprotein] + 3 H(+)
- CobQ, Cobyric acid synthase (COG1492; EC 6.3.5.10): Msed_0199 (ABP94376.1, 467 aa)
  adenosylcob(III)yrinate a,c-diamide + 4 L-glutamine + 4 ATP + 4 H2O = adenosylcob(III)yrate + 4 L-glutamate + 4 ADP + 4 phosphate + 4 H(+)
- CbiB, Cobalamin biosynthesis protein CobD/CbiB (COG1270; EC 6.3.1.10): Msed_0197 (ABP94374.1, 302 aa)
  (1) (R)-1-aminopropan-2-yl phosphate + adenosylcob(III)yrate + ATP = adenosylcob(III)inamide phosphate + ADP + phosphate + H(+). (2) (R)-1-aminopropan-2-ol + adenosylcob(III)yrate + ATP = adenosylcob(III)inamide + ADP + phosphate + H(+)
- CobY, GTP:adenosylcobinamide-phosphate guanylyltransferase (COG2266; EC 2.7.7.62): Msed_0559 (ABP94734.1, 166 aa)
  adenosylcob(III)inamide phosphate + GTP + H(+) = adenosylcob(III)inamide-GDP + diphosphate
- CobS, Cobalamin synthase CobS (adenosylcobinamide-GDP ribazoletransferase) (COG0368; EC 2.7.8.26): Msed_0198 (ABP94375.1, 239 aa)
  (1) alpha-ribazole + adenosylcob(III)inamide-GDP = adenosylcob(III)alamin + GMP + H(+). (2) alpha-ribazole 5'-phosphate + adenosylcob(III)inamide-GDP = adenosylcob(III)alamin 5'-phosphate + GMP + H(+)
- SirB, Sirohydrochlorin ferrochelatase (COG2138; EC 4.99.1.3): Msed_2245 (ABP96383.1, 143 aa)
  (1) Co-sirohydrochlorin + 2 H(+) = sirohydrochlorin + Co(2+). (2) Co-precorrin-2 + 3 H(+) = precorrin-2 + Co(2+)
- CbiG, Cobalt-precorrin 5A hydrolase (COG2073; EC 3.7.1.12): Msed_2091 (ABP96231.1, 305 aa)
  Co-precorrin-5A + H2O = Co-precorrin-5B + acetaldehyde + H(+)
- CbiD, Cobalt-precorrin-5B methyltransferase (COG1903; EC 2.1.1.195): Msed_2101 (ABP96241.1, 382 aa)
  Co-precorrin-5B + S-adenosyl-L-methionine = Co-precorrin-6A + S-adenosyl-L-homocysteine
- CobT, NaMN:DMB phosphoribosyltransferase (COG2038; EC 2.4.2.21): Msed_0735 (ABP94910.1, 343 aa)
  5,6-dimethylbenzimidazole + nicotinate beta-D-ribonucleotide = alpha-ribazole 5'-phosphate + nicotinate + H(+)
- CbiZ, Adenosylcobinamide hydrolase (COG1865; EC 3.5.1.90): Msed_1086 (ABP95250.1, 175 aa)
  adenosylcob(III)inamide + H2O = (R)-1-aminopropan-2-ol + adenosylcob(III)yrate
Not found in this genome: CobK (COG2099), CobT2 (COG4547), BtuR (COG2109), CobU (COG2087), CbiK (COG4822)
